Folate biosynthesis - Desulfomonile tiedjei
KEGG pathway dti00790
Organism: Desulfomonile tiedjei (Prokaryotes > Bacteria > Thermodesulfobacteriota > Desulfomonile)
Genes are placed on KEGG's reference pathway by orthology. The organism may not use every step.
Class: Metabolism > Metabolism of cofactors and vitamins

PreQ1 biosynthesis, GTP => 7-Aminomethyl-7-deazaguanine (module M00988, complete in this genome)
(1) GTP => Formamidopyrimidine nucleoside triphosphate. GTP + H2O <=> Formamidopyrimidine nucleoside triphosphate (R00428, EC 3.5.4.16). Catalysed by GTP cyclohydrolase IB: Desti_1218.
(2) Formamidopyrimidine nucleoside triphosphate => 2,5-Diaminopyrimidine nucleoside triphosphate. Formamidopyrimidine nucleoside triphosphate + H2O <=> 2,5-Diaminopyrimidine nucleoside triphosphate + Formate (R05046, EC 3.5.4.16). Catalysed by GTP cyclohydrolase IB: Desti_1218.
(3) 2,5-Diaminopyrimidine nucleoside triphosphate <=> 2,5-Diamino-6-(5'-triphosphoryl-3',4'-trihydroxy-2'-oxopentyl)-amino-4-oxopyrimidine (R05048, EC 3.5.4.16). Catalysed by GTP cyclohydrolase IB: Desti_1218.
(4) 2,5-Diamino-6-(5'-triphosphoryl-3',4'-trihydroxy-2'-oxopentyl)-amino-4-oxopyrimidine => 7,8-Dihydroneopterin 3'-triphosphate. 7,8-Dihydroneopterin 3'-triphosphate + H2O <=> 2,5-Diamino-6-(5'-triphosphoryl-3',4'-trihydroxy-2'-oxopentyl)-amino-4-oxopyrimidine (R04639, EC 3.5.4.16). Catalysed by GTP cyclohydrolase IB: Desti_1218.
(5) 7,8-Dihydroneopterin 3'-triphosphate => 6-Carboxy-5,6,7,8-tetrahydropterin. 7,8-Dihydroneopterin 3'-triphosphate + H2O <=> 6-Carboxy-5,6,7,8-tetrahydropterin + Acetaldehyde + Triphosphate (R09959, EC 4.1.2.50). Catalysed by 6-pyruvoyltetrahydropterin/6-carboxytetrahydropterin synthase: Desti_0247, Desti_0743, Desti_1219, Desti_2993.
(6) 6-Carboxy-5,6,7,8-tetrahydropterin => 7-Carboxy-7-carbaguanine. 6-Carboxy-5,6,7,8-tetrahydropterin <=> 7-Carboxy-7-carbaguanine + Ammonia (R10002, EC 4.3.99.3). Catalysed by 7-carboxy-7-deazaguanine synthase: Desti_3913.
(7) 7-Carboxy-7-carbaguanine => 7-Cyano-7-carbaguanine. 2 ATP + Ammonia + 7-Carboxy-7-carbaguanine <=> 2 AMP + 2 Diphosphate + 7-Cyano-7-carbaguanine (R09978, EC 6.3.4.20). Catalysed by 7-cyano-7-deazaguanine synthase: Desti_2808.
(8) 7-Cyano-7-carbaguanine => 7-Aminomethyl-7-carbaguanine. 7-Aminomethyl-7-carbaguanine + 2 NADP+ <=> 7-Cyano-7-carbaguanine + 2 NADPH + 2 H+ (R07605, EC 1.7.1.13). Catalysed by 7-cyano-7-deazaguanine reductase: Desti_2476.

Tetrahydrofolate biosynthesis, GTP => THF (module M00126, partly present)
(1) GTP => Formamidopyrimidine nucleoside triphosphate. Reaction R00428 (Desti_1218), as in step 1 of module M00988.
(2) Formamidopyrimidine nucleoside triphosphate => 2,5-Diaminopyrimidine nucleoside triphosphate. Reaction R05046 (Desti_1218), as in step 2 of module M00988.
(3) 2,5-Diaminopyrimidine nucleoside triphosphate => 2,5-Diamino-6-(5'-triphosphoryl-3',4'-trihydroxy-2'-oxopentyl)-amino-4-oxopyrimidine. Reaction R05048 (Desti_1218), as in step 3 of module M00988.
(4) 2,5-Diamino-6-(5'-triphosphoryl-3',4'-trihydroxy-2'-oxopentyl)-amino-4-oxopyrimidine => 7,8-Dihydroneopterin 3'-triphosphate. Reaction R04639 (Desti_1218), as in step 4 of module M00988.
(5) 7,8-Dihydroneopterin 3'-triphosphate => Dihydroneopterin phosphate. Reaction R04638. No gene is listed for this step.
(6) Dihydroneopterin phosphate => 7,8-Dihydroneopterin. Reaction R04621. No gene is listed for this step.
  Alternative to steps 5-6: 7,8-Dihydroneopterin 3'-triphosphate => 7,8-Dihydroneopterin. 7,8-Dihydroneopterin 3'-triphosphate + 3 H2O <=> 7,8-Dihydroneopterin + 3 Orthophosphate (R04620, EC 3.1.3.1). Catalysed by alkaline phosphatase: Desti_0956.
(7) 7,8-Dihydroneopterin => 6-(Hydroxymethyl)-7,8-dihydropterin. Reaction R03504. No gene is listed for this step.
(8) 6-(Hydroxymethyl)-7,8-dihydropterin => 6-Hydroxymethyl-7,8-dihydropterin diphosphate. ATP + 6-(Hydroxymethyl)-7,8-dihydropterin <=> AMP + 6-Hydroxymethyl-7,8-dihydropterin diphosphate (R03503, EC 2.7.6.3). Catalysed by 2-amino-4-hydroxy-6-hydroxymethyldihydropteridine diphosphokinase: Desti_3074.
(9) From the product of step 7: 6-(Hydroxymethyl)-7,8-dihydropterin => Dihydropteroate. 6-(Hydroxymethyl)-7,8-dihydropterin + 4-Aminobenzoate <=> Dihydropteroate + H2O (R03066, EC 2.5.1.15). Catalysed by dihydropteroate synthase: Desti_0092.
(10) From the product of step 8: 6-Hydroxymethyl-7,8-dihydropterin diphosphate => Dihydropteroate. 6-Hydroxymethyl-7,8-dihydropterin diphosphate + 4-Aminobenzoate <=> Diphosphate + Dihydropteroate (R03067, EC 2.5.1.15). Catalysed by dihydropteroate synthase: Desti_0092.
(11) Dihydropteroate => Dihydrofolate. ATP + Dihydropteroate + L-Glutamate <=> ADP + Orthophosphate + Dihydrofolate (R02237, EC 6.3.2.12, 6.3.2.17). Catalysed by dihydrofolate synthase / folylpolyglutamate synthase: Desti_5086.
(12) Dihydrofolate <=> Tetrahydrofolate. Reaction R00936 or R00939. No gene is listed for this step.

Molybdenum cofactor biosynthesis, GTP => molybdenum cofactor (module M00880, partly present)
(1) GTP => (8S)-3',8-Cyclo-7,8-dihydroguanosine 5'-triphosphate. GTP + S-Adenosyl-L-methionine + Reduced acceptor <=> (8S)-3',8-Cyclo-7,8-dihydroguanosine 5'-triphosphate + 5'-Deoxyadenosine + L-Methionine + Acceptor (R09394, EC 4.1.99.22). Catalysed by GTP 3',8-cyclase: Desti_1540.
(2) (8S)-3',8-Cyclo-7,8-dihydroguanosine 5'-triphosphate => Precursor Z. (8S)-3',8-Cyclo-7,8-dihydroguanosine 5'-triphosphate + H2O <=> Precursor Z + Diphosphate (R11372, EC 4.6.1.17). Catalysed by cyclic pyranopterin monophosphate synthase: Desti_2910.
(3) Precursor Z => Molybdopterin. Reaction R09395. No gene is listed for this step.
(4) Molybdopterin => Adenylated molybdopterin. ATP + Molybdopterin <=> Diphosphate + Adenylated molybdopterin (R09726, EC 2.7.7.75). Catalysed by molybdopterin adenylyltransferase: Desti_3592.
(5) Adenylated molybdopterin => Molybdoenzyme molybdenum cofactor. Adenylated molybdopterin + Molybdate <=> Molybdoenzyme molybdenum cofactor + AMP + H2O (R09735, EC 2.10.1.1). Catalysed by molybdopterin molybdotransferase: Desti_1200, Desti_1201, Desti_1674, Desti_4911.

Further reactions
  GTP => 2,5-Diamino-6-(5-phospho-D-ribosylamino)pyrimidin-4(3H)-one. GTP + 4 H2O <=> Formate + 2,5-Diamino-6-(5-phospho-D-ribosylamino)pyrimidin-4(3H)-one + 2 Orthophosphate (R00425, EC 3.5.4.25). Catalysed by 3,4-dihydroxy 2-butanone 4-phosphate synthase / GTP cyclohydrolase II: Desti_3874.
  7,8-Dihydroneopterin 3'-triphosphate => 6-Pyruvoyltetrahydropterin. 7,8-Dihydroneopterin 3'-triphosphate <=> 6-Pyruvoyltetrahydropterin + Triphosphate (R04286, EC 4.2.3.12). Catalysed by 6-pyruvoyltetrahydropterin/6-carboxytetrahydropterin synthase: Desti_0247, Desti_0743, Desti_1219, Desti_2993.
  4-(beta-D-Ribofuranosyl)aniline 5'-phosphate + 6-Hydroxymethyl-7,8-dihydropterin diphosphate => N-[(7,8-Dihydropterin-6-yl)methyl]-4-(beta-D-ribofuranosyl)aniline 5'-phosphate. 6-Hydroxymethyl-7,8-dihydropterin diphosphate + 4-(beta-D-Ribofuranosyl)aniline 5'-phosphate <=> N-[(7,8-Dihydropterin-6-yl)methyl]-4-(beta-D-ribofuranosyl)aniline 5'-phosphate + Diphosphate (R10339, EC 2.5.1.105). Catalysed by 7,8-dihydropterin-6-yl-methyl-4-(beta-D-ribofuranosyl)aminobenzene 5'-phosphate synthase: Desti_1976, Desti_4808.
  Tetrahydrofolate <=> THF-L-glutamate. ATP + Tetrahydrofolate + L-Glutamate <=> ADP + Orthophosphate + THF-L-glutamate (R00942, EC 6.3.2.17). Catalysed by dihydrofolate synthase / folylpolyglutamate synthase: Desti_5086.
  Molybdoenzyme molybdenum cofactor => Guanylyl molybdenum cofactor. Molybdoenzyme molybdenum cofactor + GTP <=> Guanylyl molybdenum cofactor + Diphosphate (R11581, EC 2.7.7.77). Catalysed by molybdenum cofactor guanylyltransferase: Desti_5579.
  Molybdoenzyme molybdenum cofactor => Cytidylyl molybdenum cofactor. Molybdoenzyme molybdenum cofactor + CTP <=> Cytidylyl molybdenum cofactor + Diphosphate (R11582, EC 2.7.7.76). Catalysed by molybdenum cofactor cytidylyltransferase: Desti_5239, Desti_1792.
  THF-polyglutamate <=> THF-polyglutamate. ATP + THF-polyglutamate(n) + L-Glutamate <=> ADP + Orthophosphate + THF-polyglutamate(n+1) (R04241, EC 6.3.2.17). Catalysed by dihydrofolate synthase / folylpolyglutamate synthase: Desti_5086.

Compounds on the reference map, across all species
GTP; Tetrahydrofolate; 5-Phospho-alpha-D-ribose 1-diphosphate; 4-Hydroxybenzoate; Chorismate; Glycolaldehyde; Dihydrobiopterin; Tetrahydrobiopterin; Dihydrofolate; Folate; 4-Aminobenzoate; Sepiapterin; Dihydropteroate; 5,6,7,8-Tetrahydromethanopterin; 6-(Hydroxymethyl)-7,8-dihydropterin; 2,5-Diamino-6-(5-phospho-D-ribosylamino)pyrimidin-4(3H)-one; Pyrimidodiazepine; 7,8-Dihydrobiopterin; THF-polyglutamate; 6-Pyruvoyltetrahydropterin; 6-Lactoyl-5,6,7,8-tetrahydropterin; 6-Hydroxymethyl-7,8-dihydropterin diphosphate; 7,8-Dihydroneopterin; 7,8-Dihydroneopterin 3'-triphosphate; Formamidopyrimidine nucleoside triphosphate; 2,5-Diaminopyrimidine nucleoside triphosphate; Molybdopterin; Dihydroneopterin phosphate; Neopterin; 7,8-Dihydromethanopterin; 2,5-Diamino-6-(5'-triphosphoryl-3',4'-trihydroxy-2'-oxopentyl)-amino-4-oxopyrimidine; Biopterin; THF-L-glutamate; 4-Amino-4-deoxychorismate; 4a-Hydroxytetrahydrobiopterin; 7-Cyano-7-carbaguanine; 7-Aminomethyl-7-carbaguanine; Molybdoenzyme molybdenum cofactor; Precursor Z; Tetrahydrosarcinapterin; Adenylated molybdopterin; Guanylyl molybdenum cofactor; 6-Carboxy-5,6,7,8-tetrahydropterin; 7-Carboxy-7-carbaguanine; L-threo-Tetrahydrobiopterin; 4-(beta-D-Ribofuranosyl)aniline 5'-phosphate; N-[(7,8-Dihydropterin-6-yl)methyl]-4-(beta-D-ribofuranosyl)aniline 5'-phosphate; 7,8-Dihydroneopterin 2'-phosphate; 7,8-Dihydroneopterin 2',3'-cyclic phosphate; 5,6,7,8-Tetrahydromonapterin; 7,8-Dihydromonapterin; 7,8-Dihydroxanthopterin; 7,8-Dihydromonapterin 3'-triphosphate; 4-(beta-D-Ribofuranosyl)phenol 5'-phosphate; (8S)-3',8-Cyclo-7,8-dihydroguanosine 5'-triphosphate; Cytidylyl molybdenum cofactor; Thio-molybdenum cofactor; 6-(1'-Hydroxy-2'-oxopropyl)-tetrahydropterin

Modules complete in this genome
  PreQ1 biosynthesis, GTP => 7-Aminomethyl-7-deazaguanine (M00988)

Related pathways
  Purine metabolism; Benzoate degradation; Phenylalanine, tyrosine and tryptophan biosynthesis; One carbon pool by folate; Methane metabolism
